Kdo transfer to lipid IVA I

Organism: Linum usitatissimum
Source: FlaxCyc enzyme list, placed on PMN pathways by enzyme name (computationally predicted pathway/genome database)

Reaction steps:
1. CMP-3-deoxy-β-D-manno-octulosonate + lipid IVA (E. coli) => α-Kdo-(2→6)-lipid IVA (E. coli) + CMP + H+ (EC 2.4.99.12; KDOTRANS-RXN)
   enzyme: 3-deoxy-D-manno-octulosonic acid transferase, encoded by LUS10017662.G, LUS10017664.G, LUS10017663.G, LUS10033622.G
2. CMP-3-deoxy-β-D-manno-octulosonate + α-Kdo-(2→6)-lipid IVA (E. coli) => α-Kdo-(2->4)-α-Kdo-(2->6)-lipid IVA (E. coli) + CMP + H+ (EC 2.4.99.13; KDOTRANS2-RXN)
   enzyme: KDO transferase, encoded by LUS10017662.G, LUS10017664.G, LUS10017663.G, LUS10033622.G

Genes (4): LUS10017662.G, LUS10017664.G, LUS10017663.G, LUS10033622.G

Identifier: KDOSYN-PWY
Pathway class: Kdo Transfer to Lipid IVA
Linked pathways: lipid A disaccharide (E. coli) -> lipid IVA biosynthesis; α-Kdo-(2->4)-α-Kdo-(2->6)-lipid IVA (E. coli) -> (Kdo)2-lipid A biosynthesis (E. coli); CMP-3-deoxy-β-D-manno-octulosonate -> CMP-3-deoxy-D-manno-octulosonate biosynthesis; lipid IVA (E. coli) -> lipid IVA biosynthesis
Evidence in the reference record: experimental
